# Glycine, serine and threonine metabolism - Mucilaginibacter gossypii
KEGG pathway mgos00260
Organism: Mucilaginibacter gossypii (Prokaryotes > Bacteria > Bacteroidota > Mucilaginibacter)
Projected from a reference pathway through KEGG orthologs, so not all of it need apply to this organism.
Class: Metabolism > Amino acid metabolism

[Threonine biosynthesis, aspartate => homoserine => threonine (module M00018, complete in this genome)]
Step 1: L-Aspartate => 4-Phospho-L-aspartate. ATP + L-Aspartate <=> ADP + 4-Phospho-L-aspartate (R00480, EC 2.7.2.4). Catalysed by aspartate kinase: DIU38_002395, DIU38_007305, DIU38_015150.
Step 2: 4-Phospho-L-aspartate => L-Aspartate 4-semialdehyde. L-Aspartate 4-semialdehyde + Orthophosphate + NADP+ <=> 4-Phospho-L-aspartate + NADPH + H+ (R02291, EC 1.2.1.11). Catalysed by aspartate-semialdehyde dehydrogenase: DIU38_019740.
Step 3: L-Aspartate 4-semialdehyde <=> L-Homoserine. L-Homoserine + NAD+ <=> L-Aspartate 4-semialdehyde + NADH + H+ (R01773, EC 1.1.1.3). Catalysed by homoserine dehydrogenase: DIU38_010665. Alternatively: L-Homoserine + NADP+ <=> L-Aspartate 4-semialdehyde + NADPH + H+ (R01775, EC 1.1.1.3). Catalysed by homoserine dehydrogenase: DIU38_010665.
Step 4: L-Homoserine => O-Phospho-L-homoserine. ATP + L-Homoserine <=> ADP + O-Phospho-L-homoserine (R01771, EC 2.7.1.39). Catalysed by homoserine kinase: DIU38_026410.
Step 5: O-Phospho-L-homoserine => L-Threonine. O-Phospho-L-homoserine + H2O <=> L-Threonine + Orthophosphate (R01466, EC 4.2.3.1). Catalysed by threonine synthase: thrC (DIU38_026415).

[Glycine cleavage system (module M00621, complete in this genome)]
Step 1: Glycine + Lipoylprotein <=> [Protein]-S8-aminomethyldihydrolipoyllysine + CO2 (R03425, EC 1.4.4.2). Catalysed by glycine cleavage system P protein (glycine dehydrogenase): gcvP (DIU38_019920).
Step 2: [Protein]-S8-aminomethyldihydrolipoyllysine + Tetrahydrofolate <=> Dihydrolipoylprotein + 5,10-Methylenetetrahydrofolate + Ammonia (R04125, EC 2.1.2.10). Catalysed by glycine cleavage system T protein (aminomethyltransferase): gcvT (DIU38_029710).
Step 3: Dihydrolipoylprotein => Lipoylprotein. Dihydrolipoylprotein + NAD+ <=> Lipoylprotein + NADH + H+ (R03815, EC 1.8.1.4). Catalysed by dihydrolipoyl dehydrogenase: lpdA (DIU38_003685), lpdA (DIU38_030930).
Step 4: From the substrate of step 2: Glycine + Tetrahydrofolate => Ammonia + 5,10-Methylenetetrahydrofolate. Glycine + Tetrahydrofolate + NAD+ <=> 5,10-Methylenetetrahydrofolate + Ammonia + CO2 + NADH + H+ (R01221, EC 1.4.1.27). Catalysed by glycine cleavage system P protein (glycine dehydrogenase): gcvP; dihydrolipoyl dehydrogenase: lpdA; glycine cleavage system T protein (aminomethyltransferase): gcvT; glycine cleavage system H protein: gcvH (DIU38_008475), gcvH (DIU38_028330).

[Cysteine biosynthesis, homocysteine + serine => cysteine (module M00338, complete in this genome)]
Step 1: L-Serine + L-Homocysteine => L-Cystathionine. L-Serine + L-Homocysteine <=> L-Cystathionine + H2O (R01290, EC 4.2.1.22). Catalysed by cystathionine beta-synthase: DIU38_014030.
Step 2: L-Cystathionine <=> L-Cysteine. L-Cystathionine + H2O <=> L-Cysteine + Ammonia + 2-Oxobutanoate (R01001, EC 4.4.1.1). Catalysed by cystathionine gamma-lyase: DIU38_018235.

[Serine biosynthesis, glycerate-3P => serine (module M00020, partly present)]
Step 1: 3-Phospho-D-glycerate <=> 3-Phosphonooxypyruvate. 3-Phospho-D-glycerate + NAD+ <=> 3-Phosphonooxypyruvate + NADH + H+ (R01513, EC 1.1.1.95). Catalysed by D-3-phosphoglycerate dehydrogenase / 2-oxoglutarate reductase: DIU38_000410, DIU38_007425, DIU38_022435, DIU38_029395.
Step 2: 3-Phosphonooxypyruvate <=> O-Phospho-L-serine. O-Phospho-L-serine + 2-Oxoglutarate <=> 3-Phosphonooxypyruvate + L-Glutamate (R04173, EC 2.6.1.52). Catalysed by phosphoserine aminotransferase: serC (DIU38_007420).
Step 3: O-Phospho-L-serine => L-Serine. Reaction R00582. No gene is listed for this step.

[Further reactions]
Glycine <=> L-Serine. 5,10-Methylenetetrahydrofolate + Glycine + H2O <=> Tetrahydrofolate + L-Serine (R00945, EC 2.1.2.1). Catalysed by glycine hydroxymethyltransferase: DIU38_021355.
L-Serine => Pyruvate. L-Serine <=> Pyruvate + Ammonia (R00220, EC 4.3.1.17). Catalysed by L-serine dehydratase: DIU38_029315.
L-Threonine <=> Glycine. L-Threonine <=> Glycine + Acetaldehyde (R00751, EC 4.1.2.48). Catalysed by threonine aldolase: DIU38_013085.
Glycine <=> L-2-Amino-3-oxobutanoic acid. Acetyl-CoA + Glycine <=> CoA + L-2-Amino-3-oxobutanoic acid (R00371, EC 2.3.1.29). Catalysed by glycine C-acetyltransferase: DIU38_015950, kbl (DIU38_019810), DIU38_020590, DIU38_031070.
Aminoacetone => Methylglyoxal. Aminoacetone + H2O + Oxygen <=> Methylglyoxal + Ammonia + Hydrogen peroxide (R02529, EC 1.4.3.4). Catalysed by monoamine oxidase: DIU38_007060.
Glycine <=> L-Allothreonine. L-Allothreonine <=> Glycine + Acetaldehyde (R06171, EC 4.1.2.48). Catalysed by threonine aldolase: DIU38_013085.
L-Allothreonine => L-2-Amino-3-oxobutanoic acid. L-Allothreonine + NADP+ <=> L-2-Amino-3-oxobutanoic acid + NADPH + H+ (R10851, EC 1.1.1.381). Catalysed by 3-hydroxy acid dehydrogenase / malonic semialdehyde reductase: DIU38_018630.
L-Serine => L-Cysteine. L-Serine + Hydrogen sulfide <=> L-Cysteine + H2O (R00891, EC 4.2.1.22). Catalysed by cystathionine beta-synthase: DIU38_014030.
L-Serine => Phosphatidylserine. CDP-diacylglycerol + L-Serine <=> CMP + Phosphatidylserine (R01800, EC 2.7.8.8). Catalysed by CDP-diacylglycerol---serine O-phosphatidyltransferase: pssA (DIU38_005125).
L-Serine => L-Tryptophan. L-Serine + Indoleglycerol phosphate <=> L-Tryptophan + D-Glyceraldehyde 3-phosphate + H2O (R02722, EC 4.2.1.20). Catalysed by tryptophan synthase alpha chain: DIU38_003565; tryptophan synthase beta chain: DIU38_003560.
2-Phospho-D-glycerate <=> 3-Phospho-D-glycerate (R01518, EC 5.4.2.11, 5.4.2.12). Catalysed by 2,3-bisphosphoglycerate-dependent phosphoglycerate mutase: gpmA (DIU38_010270); 2,3-bisphosphoglycerate-independent phosphoglycerate mutase: DIU38_018435.

[Modules complete in this genome]
Cysteine biosynthesis, homocysteine + serine => cysteine (M00338)
Threonine biosynthesis, aspartate => homoserine => threonine (M00018)
Glycine cleavage system (M00621)
